Type VI secretion system in Labilithrix luteola DSM 27648

Genome GCF_001263205.1 (Myxococcota); 1 of 25 orthologous groups present.

- TssD, Type VI secretion system tube protein TssD/Hcp (COG3157): AKJ09_RS26185 (WP_146650327.1, 387 aa), AKJ09_RS29605 (WP_146651218.1, 160 aa)
Not found in this genome: TssA (COG3515), TssB (COG3516), TssC (COG3517), TssE (COG3518), TssF (COG3519), TssG (COG3520), TssI (COG3501), TssJ (COG3521), TssK (COG3522), TssL (COG3455), TssM (COG3523), TssN (COG6047), TssO (COG6048), Fha1 (COG3456), PAAR (COG4104), TagF (COG3913), TagJ (COG4455), TagO (COG6040), Tai4 (COG6045), Tsi6 (COG6042), Tsi6 (COG6043), TsiV (COG6046), Tae4 (COG6044), VasL (COG6041)
